Organism: Streptomyces scabichelini. Proteins placed by automatic annotation (unreviewed entries).

Sub-pathway: D-alanine from L-alanine
Step 1 of 1: alanine racemase (EC 5.1.1.1). Genes: alr (G5C60_46815, A0A6G4VLR6)
  L-alanine = D-alanine [RHEA:20249]

Pathway: D-alanine biosynthesis (amino-acid biosynthesis) in Streptomyces scabichelini.
